EMBL GEMs Sciscionella marina DSM 45152: Transport, Outer Membrane
Organism: Sciscionella marina DSM 45152
11 reactions.
The model file names no subsystems; reactions are grouped by the subsystem or pathway that their identifiers have in BiGG, VMH, KEGG or MetaCyc, so a group may be only a fragment of its pathway.

- 3-Methylbutanoic acid [extracellular space] ⇌ 3-Methylbutanoic acid [periplasm]. 3-methylbutanoic acid transport via diffusion (extracellular to periplasm), no gene assigned.
- 3-Oxoadipate [extracellular space] ⇌ 3-Oxoadipate [periplasm]. 3OXOADPt LPAREN ex RPAREN, no gene assigned.
- 4-Hydroxybenzoate [extracellular space] ⇌ 4-Hydroxybenzoate [periplasm]. 4-Hydroxybenzoate transport (extracellular), no gene assigned.
- N-Acetylneuraminate [extracellular space] ⇌ N-Acetylneuraminate [periplasm]. N-acetylneuraminate transport via diffusion (extracellular to periplasm), no gene assigned.
- Arsenate [extracellular space] ⇌ Arsenate [periplasm]. Arsenate transporter (extracellular to periplasm), no gene assigned.
- Benzyl alcohol [periplasm] ⇌ Benzyl alcohol [extracellular space]. Benzyl alcohol transport via diffusion (extraorganism to periplasm), no gene assigned.
- 4-Hydroxyphenylacetate [extracellular space] ⇌ 4-Hydroxyphenylacetate [periplasm]. 4-hydroxyphenylacetate transport via diffusion (extracellular to periplasm), no gene assigned.
- M-Xylene [extracellular space] ⇌ M-Xylene [periplasm]. Xylt1, no gene assigned.
- Protoheme [periplasm] → Protoheme [extracellular space]. Protoheme transport irreversible out via diffusion (periplasm to extracellular), no gene assigned.
- P-methyltoluene [extracellular space] ⇌ P-methyltoluene [periplasm]. P Xylt1, no gene assigned.
- Vanillate [extracellular space] ⇌ Vanillate [periplasm]. Vanillate transport via diffusion  extracellular to periplasm, no gene assigned.